Gut microbiome atlas model msp_0056: Glycerophospholipid metabolism
Organism: unclassified Lachnoclostridium (metagenomic species pangenome msp_0056)
17 reactions.
The model file names no subsystems; reactions are grouped by the subsystem or pathway that their identifiers have in BiGG, VMH, KEGG or MetaCyc, so a group may be only a fragment of its pathway.

- H2O + Glycerophosphocholine -> Glycerol-3-phosphate + Choline in the cytosol. sn-Glycero-3-phosphocholine glycerophosphohydrolase (EC 3.1.4.2, 3.1.4.46), no gene assigned.
- FAD + Glycerol-3-phosphate <-> Glycerone-phosphate + FADH2 in the cytosol. sn-Glycerol-3-phosphate:(acceptor) 2-oxidoreductase (EC 1.1.99.5), no gene assigned.
- NADH + H+ + Glycerone-phosphate -> NAD + Glycerol-3-phosphate in the cytosol. sn-Glycerol-3-phosphate:NAD+ 2-oxidoreductase (EC 1.1.1.8, 1.1.1.94, 1.1.1.261), no gene assigned.
- CTP + Glycerol-3-phosphate <-> PPi + CDPglycerol in the cytosol. CTP:sn-glycerol-3-phosphate cytidylyltransferase (EC 2.7.7.39), no gene assigned.
- Glycerol-3-phosphate + CDP-diacylglycerol -> CMP + Phosphatidylglycerophosphate in the cytosol. CDPdiacylglycerol:sn-glycerol-3-phosphate 3-phosphatidyltransferase (EC 2.7.8.5), no gene assigned.
- H2O + Glycerophosphoethanolamine -> Glycerol-3-phosphate + Aminoethanol in the cytosol. sn-Glycero-3-phosphoethanolamine glycerophosphohydrolase (EC 3.1.4.2, 3.1.4.46), no gene assigned.
- CTP + Phosphocholine <-> PPi + CDPcholine in the cytosol. CTP:choline-phosphate cytidylyltransferase (EC 2.7.7.15), no gene assigned.
- CTP + 1,2-diacyl-sn-glycerol 3-phosphate <-> PPi + CDP-diacylglycerol in the cytosol. CTP:phosphatidate cytidyltransferase (EC 2.7.7.41), no gene assigned.
- CDP-diacylglycerol + Phosphatidylglycerol -> CMP + Cardiolipin in the cytosol. rxn06081 (EC 2.7.8.-), no gene assigned.
- 2 Phosphatidylglycerol <-> Glycerol + Cardiolipin in the cytosol. cardiolipin synthase (EC 2.7.8.-), no gene assigned.
- H+ + ps_BS -> CO2 + Phosphatidylethanolamine in the cytosol. Phsophatidyl-L-serine carboxy-lyase (EC 4.1.1.65), no gene assigned.
- S-Adenosyl-L-methionine + Phosphatidylethanolamine -> S-Adenosyl-homocysteine + H+ + Phosphatidyl-N-methylethanolamine in the cytosol. S-Adenosyl-L-methionine:phosphatidylethanolamine N-methyltransferase (EC 2.1.1.17), no gene assigned.
- S-Adenosyl-homocysteine + H+ + Phosphocholine -> S-Adenosyl-L-methionine + Phosphodimethylethanolamine in the cytosol. S-Adenosyl-L-methionine:phosphodimethylethanolamine (EC 2.1.1.103), no gene assigned.
- S-Adenosyl-L-methionine + Phosphoethanolamine -> S-Adenosyl-homocysteine + H+ + N-Methylethanolamine phosphate in the cytosol. S-Adenosyl-L-methionine:ethanolamine-phosphate N-methyltransferase (EC 2.1.1.103), no gene assigned.
- S-Adenosyl-homocysteine + H+ + Lecithin -> S-Adenosyl-L-methionine + Phosphatidyl-N-dimethylethanolamine in the cytosol. S-Adenosyl-L-methionine:phosphatidyl-N-methylethanolamine (EC 2.1.1.71), no gene assigned.
- S-Adenosyl-L-methionine + N-Methylethanolamine phosphate -> S-Adenosyl-homocysteine + H+ + Phosphodimethylethanolamine in the cytosol. S-Adenosyl-L-methionine:methylethanolamine phosphate (EC 2.1.1.103), no gene assigned.
- S-Adenosyl-L-methionine + Phosphatidyl-N-methylethanolamine <-> S-Adenosyl-homocysteine + Phosphatidyl-N-dimethylethanolamine in the cytosol. S-Adenosyl-L-methionine:phosphatidyl-N-methylethanolamine (EC 2.1.1.71), no gene assigned.